Organism: Thiospirochaeta perfilievii P, genome GCF_008329945.1 (Spirochaetota); 5 of 5 orthologous groups of one pathway present.

- GcvP1, Glycine cleavage system protein P (pyridoxal-binding), N-terminal domain (COG0403; EC 1.4.4.2): EW093_RS01930 (WP_149566766.1, 439 aa)
- GcvP2, Glycine cleavage system protein P (pyridoxal-binding), C-terminal domain (COG1003; EC 1.4.4.2): EW093_RS01925 (WP_149566765.1, 480 aa)
- GcvT, Glycine cleavage system protein T (aminomethyltransferase) (COG0404; EC 2.1.2.10): EW093_RS01940 (WP_187759789.1, 381 aa)
- GcvH, Glycine cleavage system protein H (lipoate-binding) (COG0509): EW093_RS01935 (WP_149566767.1, 128 aa)
- Lpd, Dihydrolipoyl dehydrogenase (COG1249; EC 1.8.1.4): EW093_RS01910 (WP_149566763.1, 439 aa), EW093_RS11640 (WP_187759692.1, 453 aa), EW093_RS14910 (WP_149569163.1, 449 aa)

Pathway or system: Glycine cleavage.
